UDP-N-acetyl-alpha-D-glucosamine biosynthesis in Callorhinchus milii

Class: Nucleotide-sugar biosynthesis. Proteins placed by automatic annotation (unreviewed entries).

Sub-pathway: N-acetyl-alpha-D-glucosamine 1-phosphate from alpha-D-glucosamine 6-phosphate (route I)
Step 1 of 2: glucosamine-phosphate N-acetyltransferase (EC 2.3.1.4). Genes: V9L9Y7, ENSCMIG00000011050.1 (A0A4W3IWR8)
  D-glucosamine 6-phosphate + acetyl-CoA = N-acetyl-D-glucosamine 6-phosphate + CoA + H(+) [RHEA:10292]
Step 2 of 2: phosphoacetylglucosamine mutase (EC 5.4.2.3). Genes: V9K8C4, pgm3 (A0A4W3IEU9)
  N-acetyl-alpha-D-glucosamine 1-phosphate = N-acetyl-D-glucosamine 6-phosphate [RHEA:23804]

Sub-pathway: alpha-D-glucosamine 6-phosphate from D-fructose 6-phosphate
Step 1 of 1: glutamine--fructose-6-phosphate transaminase (isomerizing) (EC 2.6.1.16). Genes: V9KB98, V9KEH8, LOC103185861 (A0A4W3H1P8), ENSCMIG00000006715.1 (A0A4W3HE86), LOC103183757 (A0A4W3HG88)
  D-fructose 6-phosphate + L-glutamine = D-glucosamine 6-phosphate + L-glutamate [RHEA:13237]
